Galactose metabolism in Desulfosarcina widdelii

Class: Carbohydrate metabolism. Proteins placed by automatic annotation (unreviewed entries).

Member: UDP-glucose 4-epimerase (EC 5.1.3.2). Genes: DSCW_04440 (A0A5K7Z981)
  UDP-alpha-D-glucose = UDP-alpha-D-galactose [RHEA:22168]
